Pathway: Proteoglycans in cancer - Theropithecus gelada (gelada)
KEGG pathway tge05205
Organism: Theropithecus gelada (gelada) (Eukaryotes > Animals > Mammals > Primates)
Genes are placed on KEGG's reference pathway by orthology. The organism may not use every step.
Class: Human Diseases > Cancer: overview

[Interactions and regulation (reference wiring, genes placed by orthology)]
  HPSE/HPSE2 changes state to SDC1.
  SDC1 indirectly activates MAPK3/MAPK1 by phosphorylation.
  MAPK3/MAPK1 indirectly induces expression of MMP9, PLAU and PLAUR.
  MMP9 inhibits SDC1.
  ERBB2 activates GRB2.
  ERBB2 binds CD44.
  CD44 activates VAV2/VAV1/VAV3.
  CD44 binds Hyaluronic acid.
  VAV2/VAV1/VAV3 activates RAC1.
  GRB2 indirectly activates HRAS group (HRAS, KRAS, NRAS, RRAS, RRAS2, MRAS).
  HRAS group activates BRAF/RAF1/ARAF.
  BRAF/RAF1/ARAF activates MAP2K1/MAP2K2 by phosphorylation.
  MAP2K1/MAP2K2 activates MAPK3/MAPK1 by phosphorylation.
  SRC activates CTTN/HCLS1 by phosphorylation.
  COL1A1/COL1A2 activates ITGA2/ITGB1.
  VTN activates ITGAV/ITGB3.
  VTN binds Heparan sulfate.
  Heparan sulfate binds ITGA2/ITGB1.
  SDC1 activates ITGAV/ITGB3.
  CD44 binds CDC42 and IQGAP1.
  IQGAP1 activates MAPK3/MAPK1.
  MAPK3/MAPK1 phosphorylates ELK1/112607111 [ELK1] and ESR1.
  ESR1 induces expression of CCND1.
  ELK1/112607111 [ELK1] induces expression of CCND1.
  CDC42 activates PAK1.
  PAK1 binds FLNA and TIAM1.
  TIAM1 activates RAC1.
  RAC1 acts indirectly on PAK1.
  The complex of CDC42 + IQGAP1 binds ACTG1 group (ACTG1, ACTB, 112611351 [ACTB_G1], 112617717 [ACTB_G1], 112629346 [ACTB_G1], 112630227 [ACTB_G1]).
  FN1 binds Heparan sulfate.
  FN1 activates ITGAV/ITGB5.
  Binding domain for HGF in heparin/heparan sulfate binds HGF.
  HGF activates MET.
  MET activates GAB1 and GRB2.
  BRAF/RAF1/ARAF indirectly activates MAPK3/MAPK1 by phosphorylation.
  GAB1 activates PIK3CA group (PIK3CA, PIK3CB, PIK3CD, PIK3R2, PIK3R3, PIK3R1).
  PIK3CA group indirectly activates AKT3/AKT2/AKT1 by phosphorylation.
  CD44 activates TIAM1, ARHGEF1 and ARHGEF12.
  ARHGEF12 activates RHOC/RHOA/112622050 [RHOA].
  RHOC/RHOA/112622050 [RHOA] activates PLCE1.
  PLCE1 acts indirectly on ITPR1/ITPR2/ITPR3.
  ITPR1/ITPR2/ITPR3 indirectly activates CAMK2B group (CAMK2B, CAMK2D, CAMK2A, CAMK2G).
  CAMK2B group phosphorylates FLNA.
  ARHGEF1 binds RHOC/RHOA/112622050 [RHOA].
  RHOC/RHOA/112622050 [RHOA] binds ROCK1/ROCK2.
  ROCK1/ROCK2 acts indirectly on ANK1/ANK2/ANK3.
  ROCK1/ROCK2 activates GAB1, SLC9A1 and PPP1CA group (PPP1CA, PPP1CC, PPP1CB, PPP1R12A, PPP1R12B, PPP1R12C, 112604670 [PPP1C]) by phosphorylation.
  ANK1/ANK2/ANK3 binds TIAM1.
  FN1 activates ITGA5/ITGB1 and SDC2.
  SDC2 activates EZR, RDX and MSN.
  EZR activates ACTG1 group.
  MSN activates ACTG1 group.
  RDX activates ACTG1 group.
  SDC1 activates WNT1.
  WNT1 activates FZD2 group (FZD2, FZD3, FZD4, FZD8, FZD5, FZD6, FZD1, FZD7, FZD9, FZD10).
  FZD2 group indirectly activates CTNNB1.
  CD44 binds ANK1/ANK2/ANK3.
  ANK1/ANK2/ANK3 activates ITPR1/ITPR2/ITPR3.
  CD44 binds NANOG/112617406 [NANOG]/112621822 [NANOG] and TWIST1/TWIST2.
  NANOG/112617406 [NANOG]/112621822 [NANOG] binds the complex of DDX5 + DROSHA and STAT3.
  FN1 binds Binding domain for FGF2 in heparin/heparan sulfate.
  FN1 activates SDC4.
  Binding domain for FGF2 in heparin/heparan sulfate binds FGF2.
  FGF2 activates FGFR1.
  FGFR1 activates FRS2 and PLCG1/PLCG2.
  PLCG1/PLCG2 indirectly activates PRKCA/PRKCB/PRKCG.
  FRS2 indirectly activates the complex of GRB2 + PTPN11.
  The complex of GRB2 + PTPN11 activates SOS1/SOS2.
  SOS1/SOS2 activates HRAS group.
  HRAS group indirectly activates MAPK3/MAPK1 by phosphorylation.
  ITGA5/ITGB1 activates SRC.
  SRC activates PTK2.
  SDC4 activates PRKCA, NUDT16L1, PXN and PTK2.
  The complex of EGFR + CAV1/CAV2/CAV3 acts indirectly on CD63.
  Binding domain for FGF2 in heparin/heparan sulfate binds HBEGF.
  FGFR1 indirectly activates MAPK3/MAPK1 by phosphorylation.
  HBEGF activates EGFR.
  EGFR indirectly activates MAPK3/MAPK1 by phosphorylation.
  GPC1 activates HBEGF and FGF2.
  DCN binds IGF1, EGFR, the complex of TLR2 + TLR4, ERBB2/ERBB3/ERBB4 and MET.
  DCN inhibits TGFB1.
  IGF1 binds IGF1R.
  IGF1R activates PIK3CA group by phosphorylation.
  AKT3/AKT2/AKT1 indirectly activates MTOR.
  MTOR activates RPS6KB2/RPS6KB1 by phosphorylation.
  RPS6KB2/RPS6KB1 activates the complex of EIF4B + 112613792 [RP-S6e].
  EGFR indirectly activates CASP3/112622580 [CASP3] and MAPK3/MAPK1.
  MAPK3/MAPK1 indirectly induces expression of CDKN1A.
  ERBB2/ERBB3/ERBB4 indirectly inhibits CTNNB1, MYC and HIF1A.
  MYC induces expression of TFAP4.
  TFAP4 inhibits CDKN1A.
  CTNNB1 induces expression of VEGFA.
  HIF1A induces expression of VEGFA.
  The complex of TLR2 + TLR4 indirectly induces expression of PDCD4, TNF and IL12B.
  MET binds CBL.
  CBL indirectly inhibits MYC, CTNNB1 and HIF1A.
  CBL indirectly induces expression of TIMP3 and THBS1.
  THBS1 inhibits MMP2 and MMP9.
  MMP2 inhibits VEGFA.
  VEGFA inhibits KDR.
  MMP9 inhibits VEGFA.
  TIMP3 inhibits MMP2 and MMP9.
  Heparan sulfate binds WNT1 group (WNT1, WNT2B, WNT2, WNT3, WNT3A, WNT4, WNT5A, WNT5B, WNT6, WNT7A, WNT7B, WNT8A, WNT8B, WNT9A, WNT9B, WNT10B, WNT10A, WNT11, WNT16, 112617012 [WNT3]).
  WNT1 group activates FZD2 group.
  GPC3 activates IGF2 and WNT1 group.
  IGF2 activates IGF1R.
  IGF1R indirectly activates MAPK3/MAPK1 by phosphorylation.
  SHH/IHH binds Heparan sulfate.
  SHH/IHH activates GPC3.
  SHH/IHH dissociates from PTCH1.
  PTCH1 binds SMO.
  LUM activates FASLG.
  LUM inhibits MDM2 and TGFB2.
  FASLG activates FAS.
  TGFB2 indirectly activates SMAD2 by phosphorylation.
  MDM2 inhibits TP53.
  HSPG2 activates ITGA2/ITGB1 and VEGFA.
  HSPG2 changes state to HSPG2.
  ITGA2/ITGB1 activates PTPN6 and PRKACG/PRKACA/PRKACB.
  PTPN6 inhibits KDR by dephosphorylation.
  PRKACG/PRKACA/PRKACB activates PTK2 by phosphorylation.
  PTK2 activates MAPK14 group (MAPK14, MAPK13, MAPK11, MAPK12).
  VEGFA activates KDR.
  Heparan sulfate binds VEGFA.

[Genes]
  WNT2B (112617224): protein Wnt-2b isoform X1 [K00182]
  WNT2 (112620705): protein Wnt-2 [K00182]
  WNT3 (112609646): proto-oncogene Wnt-3 [K00312]
  WNT3A (112616995): wingless-type MMTV integration site family, member 3 [K00312]
  112617012: wingless-type MMTV integration site family, member 3 [K00312]
  WNT4 (112630880): protein Wnt-4 [K00408]
  WNT5A (112619680): protein Wnt-5a isoform X1 [K00444]
  WNT5B (112635051): protein Wnt-5b isoform X1 [K00444]
  WNT6 (112636290): protein Wnt-6 [K00445]
  WNT7A (112619206): protein Wnt-7a [K00572]
  WNT7B (112633481): protein Wnt-7b isoform X1 [K00572]
  WNT8A (112626720): protein Wnt-8a [K00714]
  WNT8B (112631846): protein Wnt-8b [K00714]
  PIK3CA (112618874): phosphatidylinositol 4,5-bisphosphate 3-kinase catalytic subunit alpha isoform [K00922; EC 2.7.1.153]
  PIK3CB (112619294): phosphatidylinositol 4,5-bisphosphate 3-kinase catalytic subunit beta isoform [K00922; EC 2.7.1.153]
  PIK3CD (112634042): phosphatidylinositol 4,5-bisphosphate 3-kinase catalytic subunit delta isoform [K00922; EC 2.7.1.153]
  WNT9A (112606648): protein Wnt-9a [K01064]
  WNT9B (112609925): protein Wnt-9b [K01064]
  PLCG1 (112632711): 1-phosphatidylinositol 4,5-bisphosphate phosphodiesterase gamma-1 [K01116; EC 3.1.4.11]
  PLAU (112631372): urokinase-type plasminogen activator [K01348; EC 3.4.21.73]
  WNT10B (112635335): protein Wnt-10b [K01357]
  WNT10A (112636269): protein Wnt-10a [K01357]
  CTSL (112607654): cathepsin L1 isoform X1 [K01365; EC 3.4.22.15]
  112607659: LOW QUALITY PROTEIN: putative inactive cathepsin L-like protein CTSL3P [K01365; EC 3.4.22.15]
  112618017: LOW QUALITY PROTEIN: cathepsin L1-like [K01365; EC 3.4.22.15]
  112618018: cathepsin L1-like [K01365; EC 3.4.22.15]
  WNT11 (112606460): protein Wnt-11 [K01384]
  MMP2 (112613724): 72 kDa type IV collagenase isoform X1 [K01398; EC 3.4.24.24]
  MMP9 (112632530): matrix metalloproteinase-9 [K01403; EC 3.4.24.35]
  WNT16 (112620719): protein Wnt-16 isoform X1 [K01558]
  CTNNB1 (112618943): catenin beta-1 isoform X1 [K02105]
  112622580: LOW QUALITY PROTEIN: caspase-3-like [K02187; EC 3.4.22.56]
  CASP3 (112625066): caspase-3 isoform X1 [K02187; EC 3.4.22.56]
  FZD2 (112610403): frizzled-2 [K02235]
  FZD3 (112630226): frizzled-3 [K02329]
  FZD4 (112607389): frizzled-4 [K02354]
  FZD8 (112631803): frizzled-8 [K02375]
  FZD5 (112636167): frizzled-5 [K02375]
  FZD6 (112630429): frizzled-6 isoform X1 [K02376]
  FZD1 (112621499): frizzled-1 [K02432]
  FZD7 (112636605): frizzled-7 [K02432]
  PIK3R2 (112612001): phosphatidylinositol 3-kinase regulatory subunit beta isoform X1 [K02649]
  PIK3R3 (112614522): phosphatidylinositol 3-kinase regulatory subunit gamma isoform X1 [K02649]
  PIK3R1 (112625914): phosphatidylinositol 3-kinase regulatory subunit alpha isoform X1 [K02649]
  PRKCA (112609643): protein kinase C alpha type [K02677; EC 2.7.11.13]
  HRAS (112607359): GTPase HRas isoform X1 [K02833]
  FZD9 (112620236): frizzled-9 [K02842]
  FZD10 (112635061): frizzled-10 [K02842]
  112613792: 40S ribosomal protein S6-like isoform X1 [K02991]
  SOS1 (112604731): son of sevenless homolog 1 isoform X1 [K03099]
  SOS2 (112628758): LOW QUALITY PROTEIN: son of sevenless homolog 2 [K03099]
  TNF (112622917): tumor necrosis factor [K03156]
  WNT1 (112635320): proto-oncogene Wnt-1 [K03209]
  EIF4B (112634290): translation initiation factor 4B [K03258]
  DROSHA (112626421): ribonuclease 3 [K03685; EC 3.1.26.3]
  PLAUR (112613150): urokinase plasminogen activator surface receptor isoform X1 [K03985]
  PRKACG (112608183): cAMP-dependent protein kinase catalytic subunit gamma [K04345; EC 2.7.11.11]
  PRKACA (112612552): cAMP-dependent protein kinase catalytic subunit alpha isoform X1 [K04345; EC 2.7.11.11]
  PRKACB (112618864): cAMP-dependent protein kinase catalytic subunit beta isoform X1 [K04345; EC 2.7.11.11]
  EGFR (112620091): epidermal growth factor receptor isoform X1 [K04361; EC 2.7.10.1]
  FGFR1 (112629744): fibroblast growth factor receptor 1 isoform X1 [K04362; EC 2.7.10.1]
  GRB2 (112608918): growth factor receptor-bound protein 2 isoform X1 [K04364]
  BRAF (112620354): serine/threonine-protein kinase B-raf [K04365; EC 2.7.11.1]
  RAF1 (112619721): RAF proto-oncogene serine/threonine-protein kinase isoform X1 [K04366; EC 2.7.11.1]
  MAP2K1 (112627624): dual specificity mitogen-activated protein kinase kinase 1 isoform X1 [K04368; EC 2.7.12.2]
  MAP2K2 (112612394): LOW QUALITY PROTEIN: dual specificity mitogen-activated protein kinase kinase 2 [K04369; EC 2.7.12.2]
  MAPK3 (112614214): mitogen-activated protein kinase 3 isoform X1 [K04371; EC 2.7.11.24]
  MAPK1 (112632792): mitogen-activated protein kinase 1 isoform X1 [K04371; EC 2.7.11.24]
  112607111: ETS domain-containing protein Elk-1-like isoform X1 [K04375]
  ELK1 (112616509): ETS domain-containing protein Elk-1 isoform X1 [K04375]
  MYC (112630275): myc proto-oncogene protein [K04377]
  FASLG (112636918): tumor necrosis factor ligand superfamily member 6 isoform X1 [K04389]
  FAS (112631569): tumor necrosis factor receptor superfamily member 6 isoform X1 [K04390]
  RAC1 (112620191): ras-related C3 botulinum toxin substrate 1 isoform X1 [K04392]
  CDC42 (112627433): cell division control protein 42 homolog isoform X1 [K04393]
  PAK1 (112606386): serine/threonine-protein kinase PAK 1 isoform X1 [K04409; EC 2.7.11.1]
  FLNA (112615064): filamin-A isoform X1 [K04437]
  MAPK14 (112622701): mitogen-activated protein kinase 14 isoform X1 [K04441; EC 2.7.11.24]
  MAPK13 (112623522): mitogen-activated protein kinase 13 isoform X1 [K04441; EC 2.7.11.24]
  MAPK11 (112633066): mitogen-activated protein kinase 11 [K04441; EC 2.7.11.24]
  MAPK12 (112633654): mitogen-activated protein kinase 12 isoform X1 [K04441; EC 2.7.11.24]
  TP53 (112610199): cellular tumor antigen p53 isoform X1 [K04451]
  AKT3 (112609286): RAC-gamma serine/threonine-protein kinase isoform X1 [K04456; EC 2.7.11.1]
  AKT2 (112612288): RAC-beta serine/threonine-protein kinase isoform X1 [K04456; EC 2.7.11.1]
  AKT1 (112629473): RAC-alpha serine/threonine-protein kinase isoform X1 [K04456; EC 2.7.11.1]
  SMAD2 (112611391): mothers against decapentaplegic homolog 2 isoform X1 [K04500]
  CCND1 (112605640): G1/S-specific cyclin-D1 isoform X1 [K04503]
  RHOC (112608311): rho-related GTP-binding protein RhoC isoform X1 [K04513]
  RHOA (112618614): transforming protein RhoA isoform X1 [K04513]
  112622050: Ras homolog gene family, member A [K04513]
  ROCK1 (112611421): rho-associated protein kinase 1 [K04514; EC 2.7.11.39]
  CAMK2B (112621751): calcium/calmodulin-dependent protein kinase type II subunit beta isoform X1 [K04515; EC 2.7.11.17]
  CAMK2D (112624412): calcium/calmodulin-dependent protein kinase type II subunit delta isoform X1 [K04515; EC 2.7.11.17]
  CAMK2A (112625819): calcium/calmodulin-dependent protein kinase type II subunit alpha isoform X1 [K04515; EC 2.7.11.17]
  CAMK2G (112631191): calcium/calmodulin-dependent protein kinase type II subunit gamma isoform X1 [K04515; EC 2.7.11.17]
  DCN (112634490): decorin isoform X1 [K04660]
  RPS6KB2 (112607060): ribosomal protein S6 kinase beta-2 isoform X1 [K04688; EC 2.7.11.1]
  RPS6KB1 (112609664): ribosomal protein S6 kinase beta-1 isoform X1 [K04688; EC 2.7.11.1]
  STAT3 (112608953): signal transducer and activator of transcription 3 isoform X1 [K04692]
  CBL (112605765): E3 ubiquitin-protein ligase CBL [K04707; EC 2.3.2.27]
  ITPR1 (112618470): inositol 1,4,5-trisphosphate receptor type 1 [K04958]
  ITPR2 (112634518): inositol 1,4,5-trisphosphate receptor type 2 [K04959]
  ITPR3 (112622816): inositol 1,4,5-trisphosphate receptor type 3 [K04960]
  ERBB2 (112608971): receptor tyrosine-protein kinase erbB-2 [K05083; EC 2.7.10.1]
  ERBB3 (112634585): receptor tyrosine-protein kinase erbB-3 [K05084; EC 2.7.10.1]
  ERBB4 (112636548): receptor tyrosine-protein kinase erbB-4 isoform X1 [K05085; EC 2.7.10.1]
  IGF1R (112628505): insulin-like growth factor 1 receptor isoform X1 [K05087; EC 2.7.10.1]
  KDR (112624522): vascular endothelial growth factor receptor 2 [K05098; EC 2.7.10.1]
  MET (112620574): hepatocyte growth factor receptor isoform X1 [K05099; EC 2.7.10.1]
  IL12B (112626411): interleukin-12 subunit beta [K05425]
  VEGFA (112622794): vascular endothelial growth factor A isoform X1 [K05448]
  IGF1 (112635504): insulin-like growth factor I isoform X1 [K05459]
  HGF (112620515): hepatocyte growth factor isoform X1 [K05460]
  ACTG1 (112609651): actin, cytoplasmic 2 isoform X1 [K05692]
  112611351: actin, cytoplasmic 1 isoform X1 [K05692]
  112617717: actin, cytoplasmic 2-like [K05692]
  112629346: actin, cytoskeletal 4-like [K05692]
  112630227: LOW QUALITY PROTEIN: actin, alpha skeletal muscle-like [K05692]
  ACTB (112634325): actin, cytoplasmic 1 isoform X1 [K05692]
  PTPN6 (112635581): tyrosine-protein phosphatase non-receptor type 6 isoform X1 [K05697; EC 3.1.3.48]
  SRC (112633533): proto-oncogene tyrosine-protein kinase Src [K05704; EC 2.7.10.2]
  FN1 (112636080): fibronectin isoform X1 [K05717]
  ITGB1 (112631395): integrin beta-1 [K05719]
  PTK2 (112630666): focal adhesion kinase 1 isoform X1 [K05725; EC 2.7.10.2]
  VAV2 (112608366): guanine nucleotide exchange factor VAV2 isoform X1 [K05730]
  VAV1 (112612520): proto-oncogene vav isoform X1 [K05730]
  VAV3 (112624809): guanine nucleotide exchange factor VAV3 isoform X1 [K05730]
  TIAM1 (112620958): T-lymphoma invasion and metastasis-inducing protein 1 isoform X1 [K05731]
  SLC9A1 (112635877): solute carrier family 9 (sodium/hydrogen exchanger), member 1 [K05742]
  PXN (112634010): paxillin isoform X1 [K05760]
  RDX (112606121): radixin isoform X1 [K05762]
  MSN (112615110): moesin isoform X1 [K05763]
  PLCG2 (112614034): 1-phosphatidylinositol 4,5-bisphosphate phosphodiesterase gamma-2 [K05859; EC 3.1.4.11]
  PLCE1 (112631367): 1-phosphatidylinositol 4,5-bisphosphate phosphodiesterase epsilon-1 isoform X1 [K05860; EC 3.1.4.11]
  CTTN (112607037): src substrate cortactin isoform X1 [K06106]
  HCLS1 (112618621): hematopoietic lineage cell-specific protein isoform X1 [K06106]
  PTCH1 (112608438): protein patched homolog 1 isoform X1 [K06225]
  SMO (112621220): smoothened homolog [K06226]
  COL1A1 (112609162): collagen alpha-1(I) chain isoform X1 [K06236]
  COL1A2 (112620281): collagen alpha-2(I) chain isoform X1 [K06236]
  VTN (112609045): vitronectin [K06251]
  HSPG2 (112621465): basement membrane-specific heparan sulfate proteoglycan core protein isoform X1 [K06255]
  CD44 (112606160): CD44 antigen isoform X1 [K06256]
  SDC1 (112604649): syndecan-1 [K06257]
  112604670: serine/threonine-protein phosphatase PP1-gamma catalytic subunit [K06269; EC 3.1.3.16]
  PPP1CA (112606994): serine/threonine-protein phosphatase PP1-alpha catalytic subunit isoform X1 [K06269; EC 3.1.3.16]
  PPP1CC (112634287): serine/threonine-protein phosphatase PP1-gamma catalytic subunit [K06269; EC 3.1.3.16]
  PPP1CB (112636950): serine/threonine-protein phosphatase PP1-beta catalytic subunit isoform X1 [K06269; EC 3.1.3.16]
  PPP1R12A (112633984): protein phosphatase 1 regulatory subunit 12A isoform X1 [K06270]
  CAV1 (112621447): caveolin-1 isoform X1 [K06278]
  ITGA2 (112627002): integrin alpha-2 [K06481]
  ITGA5 (112633971): integrin alpha-5 [K06484]
  ITGAV (112635941): integrin alpha-V isoform X1 [K06487]
  ITGB3 (112609798): integrin beta-3 isoform X1 [K06493]
  CD63 (112635506): CD63 antigen [K06497]
  ITGB5 (112618319): integrin beta-5 isoform X1 [K06588]
  CDKN1A (112623750): cyclin-dependent kinase inhibitor 1 isoform X1 [K06625]
  MDM2 (112634274): E3 ubiquitin-protein ligase Mdm2 isoform X1 [K06643; EC 2.3.2.27]
  MTOR (112623568): serine/threonine-protein kinase mTOR [K07203; EC 2.7.11.1]
  PTPN11 (112635452): tyrosine-protein phosphatase non-receptor type 11 isoform X1 [K07293; EC 3.1.3.48]
  ARHGEF12 (112606072): rho guanine nucleotide exchange factor 12 isoform X1 [K07532]
  KRAS (112634105): GTPase KRas isoform X1 [K07827]
  NRAS (112619416): GTPase NRas isoform X1 [K07828]
  RRAS (112612574): ras-related protein R-Ras isoform X1 [K07829]
  RRAS2 (112606963): ras-related protein R-Ras2 isoform X1 [K07830]
  MRAS (112618821): ras-related protein M-Ras isoform X1 [K07831]
  HPSE (112624635): heparanase isoform X1 [K07964; EC 3.2.1.166]
  HPSE2 (112631535): heparanase 2 [K07965; EC 3.2.1.-]
  EZR (112622460): ezrin isoform X1 [K08007]
  GPC1 (112636328): glypican-1 [K08107]
  GPC3 (112615356): glypican-3 isoform X1 [K08109]
  LUM (112635478): lumican [K08122]
  HIF1A (112629175): hypoxia-inducible factor 1-alpha isoform X1 [K08268]
  HBEGF (112626891): heparin-binding EGF-like growth factor [K08523]
  ESR1 (112623840): estrogen receptor isoform X1 [K08550]
  ARAF (112616121): serine/threonine-protein kinase A-Raf [K08845; EC 2.7.11.1]
  TWIST1 (112620855): twist-related protein 1 [K09069]
  TWIST2 (112636751): twist-related protein 2 [K09069]
  TFAP4 (112614284): transcription factor AP-4 [K09108]
  ANK2 (112624250): ankyrin-2 isoform X1 [K09255]
  ANK3 (112631201): ankyrin-3 isoform X1 [K09259]
  HOXD10 (112636191): homeobox protein Hox-D10 [K09295]
  GAB1 (112625008): GRB2-associated-binding protein 1 isoform X1 [K09593]
  TLR2 (112624698): toll-like receptor 2 [K10159]
  TLR4 (112608006): toll-like receptor 4 [K10160]
  112617406: homeobox protein NANOG-like [K10164]
  112621822: homeobox protein NANOG [K10164]
  NANOG (112635005): homeobox protein NANOG [K10164]
  ANK1 (112630269): ankyrin-1 isoform X1 [K10380]
  SHH (112620976): sonic hedgehog protein isoform X1 [K11988]
  IHH (112636384): indian hedgehog [K11989]
  PPP1R12B (112624136): protein phosphatase 1 regulatory subunit 12B [K12329]
  ARHGEF1 (112612103): rho guanine nucleotide exchange factor 1 isoform X1 [K12330]
  FRS2 (112635203): fibroblast growth factor receptor substrate 2 [K12461]
  DDX5 (112609675): probable ATP-dependent RNA helicase DDX5 isoform X1 [K12823; EC 5.6.2.7]
  CAV2 (112621101): caveolin-2 isoform X1 [K12958]
  CAV3 (112619594): caveolin-3 [K12959]
  TGFB1 (112612158): transforming growth factor beta-1 isoform X1 [K13375]
  TGFB2 (112636300): transforming growth factor beta-2 isoform X1 [K13376]
  IGF2 (112605601): insulin-like growth factor II [K13769]
  SDC2 (112629879): syndecan-2 isoform X1 [K16336]
  SDC4 (112633020): syndecan-4 [K16338]
  IQGAP1 (112628311): ras GTPase-activating-like protein IQGAP1 isoform X1 [K16848]
  THBS1 (112628028): thrombospondin-1 isoform X1 [K16857]
  PDCD4 (112632085): programmed cell death protein 4 isoform X1 [K16865]
  TIMP3 (112632754): metalloproteinase inhibitor 3 isoform X1 [K16866]
  NUDT16L1 (112614649): NUDT16-like protein 1 [K16867]
  ROCK2 (112604719): rho-associated protein kinase 2 isoform X1 [K17388; EC 2.7.11.39]
  PPP1R12C (112613329): protein phosphatase 1 regulatory subunit 12C [K17457]
  FGF2 (112624619): fibroblast growth factor 2 [K18497]
  PRKCB (112614190): protein kinase C beta type isoform X1 [K19662; EC 2.7.11.13]
  PRKCG (112613317): protein kinase C gamma type [K19663; EC 2.7.11.13]
